Pathway: Valine, leucine and isoleucine degradation - Chitinophaga horti
KEGG pathway chor00280
Organism: Chitinophaga horti (Prokaryotes > Bacteria > Bacteroidota > Chitinophaga)
Genes are placed on KEGG's reference pathway by orthology. The organism may not use every step.
Only part of this genome's gene assignments is listed here.
Class: Metabolism > Amino acid metabolism

Propanoyl-CoA metabolism, propanoyl-CoA => succinyl-CoA (module M00741, partly present)
(1) Propanoyl-CoA => (S)-Methylmalonyl-CoA. ATP + Propanoyl-CoA + HCO3- <=> ADP + Orthophosphate + (S)-Methylmalonyl-CoA (R01859, EC 6.4.1.3). Catalysed by propionyl-CoA carboxylase beta subunit: MKQ68_14475.
(2) (S)-Methylmalonyl-CoA <=> (R)-Methylmalonyl-CoA. (R)-Methylmalonyl-CoA <=> (S)-Methylmalonyl-CoA (R02765, EC 5.1.99.1). Catalysed by methylmalonyl-CoA/ethylmalonyl-CoA epimerase: mce (MKQ68_24295).
(3) (R)-Methylmalonyl-CoA <=> Succinyl-CoA (R00833, EC 5.4.99.2). Catalysed by methylmalonyl-CoA mutase, N-terminal domain: MKQ68_03870; methylmalonyl-CoA mutase, C-terminal domain: MKQ68_24245.

Further reactions
L-Leucine <=> 4-Methyl-2-oxopentanoate. L-Leucine + 2-Oxoglutarate <=> 4-Methyl-2-oxopentanoate + L-Glutamate (R01090, EC 2.6.1.42). Catalysed by branched-chain amino acid aminotransferase: MKQ68_00040, MKQ68_00945, MKQ68_02290.
4-Methyl-2-oxopentanoate + Thiamin diphosphate => 3-Methyl-1-hydroxybutyl-ThPP. 4-Methyl-2-oxopentanoate + Thiamin diphosphate <=> 3-Methyl-1-hydroxybutyl-ThPP + CO2 (R07601, EC 1.2.4.4). Catalysed by 2-oxoisovalerate dehydrogenase E1 component: MKQ68_00690.
3-Methyl-1-hydroxybutyl-ThPP + Enzyme N6-(lipoyl)lysine <=> [Dihydrolipoyllysine-residue (2-methylpropanoyl)transferase] S-(3-methylbutanoyl)dihydrolipoyllysine + Thiamin diphosphate (R07602, EC 1.2.4.4). Catalysed by 2-oxoisovalerate dehydrogenase E1 component: MKQ68_00690.
Enzyme N6-(dihydrolipoyl)lysine => Enzyme N6-(lipoyl)lysine. Enzyme N6-(dihydrolipoyl)lysine + NAD+ <=> Enzyme N6-(lipoyl)lysine + NADH + H+ (R07618, EC 1.8.1.4). Catalysed by dihydrolipoyl dehydrogenase: lpdA (MKQ68_03855).
(S)-3-Hydroxy-3-methylglutaryl-CoA => Acetoacetate. (S)-3-Hydroxy-3-methylglutaryl-CoA <=> Acetyl-CoA + Acetoacetate (R01360, EC 4.1.3.4). Catalysed by hydroxymethylglutaryl-CoA lyase: MKQ68_04715.
3-Methyl-2-oxobutanoic acid + Thiamin diphosphate => 2-Methyl-1-hydroxypropyl-ThPP. 3-Methyl-2-oxobutanoic acid + Thiamin diphosphate <=> 2-Methyl-1-hydroxypropyl-ThPP + CO2 (R07599, EC 1.2.4.4). Catalysed by 2-oxoisovalerate dehydrogenase E1 component: MKQ68_00690.
2-Methyl-1-hydroxypropyl-ThPP + Enzyme N6-(lipoyl)lysine <=> [Dihydrolipoyllysine-residue (2-methylpropanoyl)transferase] S-(2-methylpropanoyl)dihydrolipoyllysine + Thiamin diphosphate (R07600, EC 1.2.4.4). Catalysed by 2-oxoisovalerate dehydrogenase E1 component: MKQ68_00690.
(S)-3-Methyl-2-oxopentanoic acid + Thiamin diphosphate => 2-Methyl-1-hydroxybutyl-ThPP. (S)-3-Methyl-2-oxopentanoic acid + Thiamin diphosphate <=> 2-Methyl-1-hydroxybutyl-ThPP + CO2 (R07603, EC 1.2.4.4). Catalysed by 2-oxoisovalerate dehydrogenase E1 component: MKQ68_00690.
Enzyme N6-(lipoyl)lysine + 2-Methyl-1-hydroxybutyl-ThPP => [Dihydrolipoyllysine-residue (2-methylpropanoyl)transferase] S-(2-methylbutanoyl)dihydrolipoyllysine + Thiamin diphosphate. 2-Methyl-1-hydroxybutyl-ThPP + Enzyme N6-(lipoyl)lysine <=> [Dihydrolipoyllysine-residue (2-methylpropanoyl)transferase] S-(2-methylbutanoyl)dihydrolipoyllysine + Thiamin diphosphate (R07604, EC 1.2.4.4). Catalysed by 2-oxoisovalerate dehydrogenase E1 component: MKQ68_00690.
2-Methylbut-2-enoyl-CoA => (2S,3S)-3-Hydroxy-2-methylbutanoyl-CoA. (2S,3S)-3-Hydroxy-2-methylbutanoyl-CoA <=> 2-Methylbut-2-enoyl-CoA + H2O (R04204, EC 4.2.1.17). Catalysed by enoyl-CoA hydratase: MKQ68_03740.
2-Methylacetoacetyl-CoA => Propanoyl-CoA + Acetyl-CoA. Propanoyl-CoA + Acetyl-CoA <=> CoA + 2-Methylacetoacetyl-CoA (R00927, EC 2.3.1.16). Catalysed by acetyl-CoA acyltransferase: MKQ68_18345.
Acetyl-CoA <=> Acetoacetyl-CoA. 2 Acetyl-CoA <=> CoA + Acetoacetyl-CoA (R00238, EC 2.3.1.16, 2.3.1.9). Catalysed by acetyl-CoA C-acetyltransferase: MKQ68_14735; acetyl-CoA acyltransferase: MKQ68_18345.
2-Methylprop-2-enoyl-CoA => (S)-3-Hydroxyisobutyryl-CoA. 2-Methylprop-2-enoyl-CoA + H2O <=> (S)-3-Hydroxyisobutyryl-CoA (R04224, EC 4.2.1.17). Catalysed by enoyl-CoA hydratase: MKQ68_03740.
(S)-3-Hydroxyisobutyrate <=> (S)-Methylmalonate semialdehyde. (S)-3-Hydroxyisobutyrate + NAD+ <=> (S)-Methylmalonate semialdehyde + NADH + H+ (R05066, EC 1.1.1.31). Catalysed by 3-hydroxyisobutyrate dehydrogenase: MKQ68_19735.
(S)-Methylmalonate semialdehyde => Methylmalonate. (S)-Methylmalonate semialdehyde + NAD+ + H2O <=> Methylmalonate + NADH + H+ (R03869, EC 1.2.1.3). Catalysed by aldehyde dehydrogenase (NAD+): MKQ68_00750.
3-Methylcrotonyl-CoA <=> 3-Hydroxyisovaleryl-CoA. 3-Hydroxyisovaleryl-CoA <=> 3-Methylcrotonyl-CoA + H2O (R04137, EC 4.2.1.17). Catalysed by enoyl-CoA hydratase: MKQ68_03740.
Acetoacetate <=> Acetoacetyl-CoA. Succinyl-CoA + Acetoacetate <=> Succinate + Acetoacetyl-CoA (R00410, EC 2.8.3.5). Catalysed by 3-oxoacid CoA-transferase subunit A: MKQ68_00030.
L-Valine <=> 3-Methyl-2-oxobutanoic acid. L-Valine + 2-Oxoglutarate <=> 3-Methyl-2-oxobutanoic acid + L-Glutamate (R01214, EC 2.6.1.42). Catalysed by branched-chain amino acid aminotransferase: MKQ68_00040, MKQ68_00945, MKQ68_02290.
L-Isoleucine <=> (S)-3-Methyl-2-oxopentanoic acid. L-Isoleucine + 2-Oxoglutarate <=> (S)-3-Methyl-2-oxopentanoic acid + L-Glutamate (R02199, EC 2.6.1.42). Catalysed by branched-chain amino acid aminotransferase: MKQ68_00040, MKQ68_00945, MKQ68_02290.
